Amino acids and related molecules in Peptoclostridium acidaminophilum DSM 3953
Subsystem of EMBL GEMs Peptoclostridium acidaminophilum DSM 3953, a genome-scale metabolic model of Peptoclostridium acidaminophilum DSM 3953. It holds 13 reactions and 11 genes.
The model file names no subsystems; reactions are grouped by the subsystem or pathway that their identifiers have in BiGG, VMH, KEGG or MetaCyc, so a group may be only a fragment of its pathway.

1. Tetrahydrodipicolinate acetyltransferase (APATi), EC 2.3.1.-, 2.3.1.89
   Acetyl-CoA + H2O + 2,3,4,5-Tetrahydrodipicolinate => CoA + N Acetyl L 2 amino 6 oxopimelate  (cytosol)
   Genes: WP_025435866.1

2. Acetyl L L diaminopimelate aminotransferase (APTA1i)
   L-Glutamate + N Acetyl L 2 amino 6 oxopimelate => 2-Oxoglutarate + N6 Acetyl LL 2 6 diaminopimelate  (cytosol)
   Genes: WP_025436930.1

3. N6 acetyl LL 2 6 diaminoheptanedioate amidohydrolase (ADPDA)
   H2O + N6 Acetyl LL 2 6 diaminopimelate <=> LL-2,6-Diaminoheptanedioate + Acetate  (cytosol)
   Genes: WP_025435862.1

4. Dihydroxy acid dehydratase  2 3 dihydroxy 3 methylpentanoate (DHAD3)
   (R)-2,3-Dihydroxy-3-methylpentanoate => H2O + R 2 Oxo 3 methylpentanoate  (cytosol)
   Genes: WP_025435245.1

5. Isoleucine dehydrogenase (ILEDHr), EC 1.4.1.20, 1.4.1.9
   H2O + L-Isoleucine + NAD+ <=> H+ + NADH + Ammonium + R 2 Oxo 3 methylpentanoate  (cytosol)

6. Imidazole glycerol 3 phosphate synthase (IG3PS_1), EC 2.4.2.-, 4.1.3.-, 4.3.2.
   L-Glutamine + 5-[(5-phospho-1-deoxyribulos-1-ylamino)methylideneamino]-1-(5-phosphoribosyl)imidazole-4-carboxamide => 5-Amino-1-(5-Phospho-D-ribosyl)imidazole-4-carboxamide + D-erythro-1-(Imidazol-4-yl)glycerol 3-phosphate + L-Glutamate + 2 H+  (cytosol)
   Genes: WP_025435688.1

7. Imidazoleglycerol phosphate dehydratase (IGPDH_1), EC 4.2.1.19
   D-erythro-1-(Imidazol-4-yl)glycerol 3-phosphate + H+ => H2O + 3-(Imidazol-4-yl)-2-oxopropyl phosphate  (cytosol)
   Genes: WP_025435691.1

8. Histidinol phosphate transaminase (HSTPTr), EC 2.6.1.9
   L-Glutamate + 3-(Imidazol-4-yl)-2-oxopropyl phosphate => 2-Oxoglutarate + H+ + L-Histidinol phosphate  (cytosol)
   Genes: WP_025435690.1 or WP_025436158.1

9. Imidazolonepropionase (IZPN_1), EC 3.5.2, 3.5.2.7
   H2O + 4-Imidazolone-5-propanoate => N-Formimidoyl-L-glutamate  (cytosol)
   Genes: WP_025436950.1

10. Phosphoribosyl AMP cyclohydrolase (PRAMPC_1), EC 3.5.4.19
   H+ + H2O + 1-(5-Phosphoribosyl)-AMP => 1-(5-Phosphoribosyl)-5-[(5-phosphoribosylamino)methylideneamino]imidazole-4-carboxamide  (cytosol)
   Genes: WP_025435687.1

11. O succinylhomoserine lyase  methanethiol (SHSL3), EC 4.2.99.9
   O-Succinyl-L-homoserine + Methanethiol => H+ + L-Methionine + Succinate  (cytosol)

12. L methionine S oxide reductase  H2O2 (METSR_S2)
   Hydrogen peroxide + L-Methionine => H2O + L Methionine S oxide  (cytosol)
   Genes: WP_096325284.1

13. L methionine S oxide reductase  trdrd (METSR_S1), EC 1.8.4.13, 1.8.4.14
   Reduced thioredoxin + L Methionine S oxide => H2O + L-Methionine + Oxidized thioredoxin  (cytosol)
   Genes: WP_096325284.1